# Solute transport > carrier-mediated transport > MFS superfamily > DHA-1 family > metal chelator transporter (ZIF/TOM)

Organism: Actinidia chinensis
Source: MapMan bin assignment (PLAZA 5.0)

Genes assigned to this bin (2):
- Actinidia32802
- Actinidia12706

Identifier: 24.2.2.2.1
Parent bin: Solute transport > carrier-mediated transport > MFS superfamily > DHA-1 family
